Cysteine Metabolism in Halobacillus kuroshimensis DSM 18393
Subsystem of EMBL GEMs Halobacillus kuroshimensis DSM 18393, a genome-scale metabolic model of Halobacillus kuroshimensis DSM 18393. It holds 13 reactions and 20 genes.
The model file names no subsystems; reactions are grouped by the subsystem or pathway that their identifiers have in BiGG, VMH, KEGG or MetaCyc, so a group may be only a fragment of its pathway.

1. Alanyl aminopeptidase (cys-gly) (AMPTASECG), EC 3.4.13.18
   Cys-Gly + H2O → L-Cysteine + Glycine  (cytosol)
   Genes: WP_027955303.1 or WP_027955471.1 or WP_027956447.1

2. Cysteine synthase  Thiosulfate (AHSERL4), EC 2.5.1.47, 2.5.1.49, 4.2.99.8
   O-Acetyl-L-serine + Reduced thioredoxin + Thiosulfate ⇌ Acetate + L-Cysteine + H+ + Sulfite + Oxidized thioredoxin  (cytosol)
   Genes: WP_027953459.1

3. Cysteine Desulfhydrase (CYSDS), EC 4.4.1.8
   L-Cysteine + H2O → Hydrogen sulfide + Ammonium + Pyruvate  (cytosol)
   Genes: WP_027953359.1 or WP_027956867.1

4. Cysteine synthase (CYSS), EC 2.5.1.65
   O-Acetyl-L-serine + Hydrogen sulfide → Acetate + L-Cysteine + H+  (cytosol)
   Genes: WP_027953382.1 or WP_027956084.1 or WP_027956866.1

5. Cysteine desulfurase (CYSDSF)
   L-Cysteine → L-Alanine + Sulfur  (cytosol)
   Genes: WP_027955303.1

6. Cysteine transaminase (CYSTA), EC 2.6.1.3
   2-Oxoglutarate + L-Cysteine ⇌ L-Glutamate + Mercaptopyruvate  (cytosol)
   Genes: WP_027954544.1

7. Cysteine synthase (CYSS_2), EC 2.5.1.47, 2.5.1.65
   O-Acetyl-L-serine + Hydrogen sulfide → Acetate + L-Cysteine  (cytosol)
   Genes: WP_027953459.1

8. Sulfate adenyltransferase (SADT2), EC 2.7.7.4
   ATP + GTP + H2O + Sulfate → Adenosine 5'-phosphosulfate + GDP + Phosphate + Diphosphate  (cytosol)
   Genes: WP_027953425.1

9. Adenylyl-sulfate kinase (ADSK), EC 2.7.1.25
   Adenosine 5'-phosphosulfate + ATP → ADP + H+ + 3'-Phosphoadenylyl sulfate  (cytosol)
   Genes: WP_027954160.1 or WP_027954850.1

10. Phosphoadenylyl-sulfate reductase (thioredoxin) (PAPSR), EC 1.8.4.8
   3'-Phosphoadenylyl sulfate + Reduced thioredoxin → 2 H+ + Adenosine 3',5'-bisphosphate + Sulfite + Oxidized thioredoxin  (cytosol)
   Genes: WP_027954158.1 or WP_027955204.1

11. 3',5'-bisphosphate nucleotidase (BPNT), EC 3.1.3.7
   H2O + Adenosine 3',5'-bisphosphate → AMP + Phosphate  (cytosol)

12. Serine O-acetyltransferase (SERAT), EC 2.3.1.30
   Acetyl-CoA + L-Serine ⇌ O-Acetyl-L-serine + Coenzyme A  (cytosol)
   Genes: WP_027953444.1 or WP_027955651.1 or WP_035531397.1

13. O-acetyl-L-serine sulfhydrylase (SLCYSS), EC 2.5.1.47
   O-Acetyl-L-serine + Thiosulfate → Acetate + S-Sulfo-L-cysteine  (cytosol)
   Genes: WP_027953271.1 or WP_027953459.1 or WP_027954206.1

Genes: WP_027954160.1, WP_027954850.1, WP_027953459.1, WP_027955303.1, WP_027955471.1, WP_027956447.1, WP_027953359.1, WP_027956867.1, WP_027953382.1, WP_027956084.1, WP_027956866.1, WP_027954544.1, WP_027954158.1, WP_027955204.1, WP_027953425.1, WP_027953444.1, WP_027955651.1, WP_035531397.1, WP_027953271.1, WP_027954206.1